Pathway: Methane metabolism - Bradyrhizobium lupini
KEGG pathway blup00680
Organism: Bradyrhizobium lupini (Prokaryotes > Bacteria > Alphaproteobacteria > Bradyrhizobium)
The steps and any description are KEGG's general ones. This genome's genes are matched to them by orthology.
Only part of this genome's gene assignments is listed here.
Class: Metabolism > Energy metabolism

Serine biosynthesis, glycerate-3P => serine (module M00020, partly present):
1. 3-Phospho-D-glycerate => 3-Phosphonooxypyruvate. 3-Phospho-D-glycerate + NAD+ <=> 3-Phosphonooxypyruvate + NADH + H+ (R01513, EC 1.1.1.95). Catalysed by D-3-phosphoglycerate dehydrogenase / 2-oxoglutarate reductase: AB3L03_26580.
2. 3-Phosphonooxypyruvate => O-Phospho-L-serine. Reaction R04173.
3. O-Phospho-L-serine => L-Serine. O-Phospho-L-serine + H2O <=> L-Serine + Orthophosphate (R00582, EC 3.1.3.3). Catalysed by phosphoserine phosphatase: serB (AB3L03_26800).

Further reactions:
- Glycine => L-Serine. 5,10-Methylenetetrahydrofolate + Glycine + H2O <=> Tetrahydrofolate + L-Serine (R00945, EC 2.1.2.1). Catalysed by glycine hydroxymethyltransferase: glyA (AB3L03_35485).
- L-Serine => Hydroxypyruvate. L-Serine + Glyoxylate <=> Hydroxypyruvate + Glycine (R00588, EC 2.6.1.45). Catalysed by alanine-glyoxylate transaminase / serine-glyoxylate transaminase / serine-pyruvate transaminase: AB3L03_18885.
- 2-Phospho-D-glycerate <=> Phosphoenolpyruvate. 2-Phospho-D-glycerate <=> Phosphoenolpyruvate + H2O (R00658, EC 4.2.1.11). Catalysed by enolase 1/2/3: eno (AB3L03_36485).
- Phosphoenolpyruvate => Oxaloacetate. Orthophosphate + Oxaloacetate <=> H2O + Phosphoenolpyruvate + CO2 (R00345, EC 4.1.1.31). Catalysed by phosphoenolpyruvate carboxylase: ppc (AB3L03_06890).
- Acetate <=> Acetyl phosphate. ATP + Acetate <=> ADP + Acetyl phosphate (R00315, EC 2.7.2.1). Catalysed by acetate kinase: AB3L03_09130.
- Acetyl phosphate <=> Acetyl-CoA. Acetyl-CoA + Orthophosphate <=> CoA + Acetyl phosphate (R00230, EC 2.3.1.8). Catalysed by phosphate acetyltransferase: AB3L03_28350.
- Glycerone phosphate <=> D-Fructose 1,6-bisphosphate. D-Fructose 1,6-bisphosphate <=> Glycerone phosphate + D-Glyceraldehyde 3-phosphate (R01068, EC 4.1.2.13). Catalysed by fructose-bisphosphate aldolase, class II: fba (AB3L03_08770), fba (AB3L03_13415).
- D-Fructose 1,6-bisphosphate => D-Fructose 6-phosphate. D-Fructose 1,6-bisphosphate + H2O <=> D-Fructose 6-phosphate + Orthophosphate (R00762, EC 3.1.3.11). Catalysed by fructose-1,6-bisphosphatase II / sedoheptulose-1,7-bisphosphatase: glpX (AB3L03_00835).
- L-Serine => 5,10-Methylenetetrahydromethanopterin. L-Serine + 5,6,7,8-Tetrahydromethanopterin <=> 5,10-Methylenetetrahydromethanopterin + Glycine + H2O (R09099, EC 2.1.2.1). Catalysed by glycine hydroxymethyltransferase: glyA.
- Formate => CO2. Formate + NAD+ <=> H+ + CO2 + NADH (R00519, EC 1.17.1.9). Catalysed by formate dehydrogenase major subunit: fdhF (AB3L03_10410).
- Formaldehyde <=> S-(Hydroxymethyl)glutathione. Glutathione + Formaldehyde <=> S-(Hydroxymethyl)glutathione (R06982, EC 4.4.1.22). Catalysed by S-(hydroxymethyl)glutathione synthase: gfa (AB3L03_27990).
- S-(Hydroxymethyl)glutathione => S-Formylglutathione. S-(Hydroxymethyl)glutathione + NAD+ <=> S-Formylglutathione + NADH + H+ (R06983, EC 1.1.1.284). Catalysed by S-(hydroxymethyl)glutathione dehydrogenase / alcohol dehydrogenase: AB3L03_14425.
- S-Formylglutathione => Formate. S-Formylglutathione + H2O <=> Formate + Glutathione (R00527, EC 3.1.2.12). Catalysed by S-formylglutathione hydrolase: fghA (AB3L03_28140).
